Pathway: Glyoxylate and dicarboxylate metabolism - Halobacterium hubeiense
KEGG pathway hhb00630
Organism: Halobacterium hubeiense (Prokaryotes > Archaea > Methanobacteriota > Halobacterium)
Derived from the reference map by orthology, which does not show that the pathway is active here.
Class: Metabolism > Carbohydrate metabolism

[Glyoxylate cycle (module M00012, complete in this genome)]
(1) Acetyl-CoA + Oxaloacetate <=> Citrate. Citrate + CoA <=> Acetyl-CoA + H2O + Oxaloacetate (R00351, EC 2.3.3.1, 2.3.3.5). Catalysed by citrate synthase: citZ (Hhub_3393).
(2) Citrate <=> cis-Aconitate. Citrate <=> cis-Aconitate + H2O (R01325, EC 4.2.1.3). Catalysed by aconitate hydratase: citB1 (Hhub_1094), citB2 (Hhub_6032).
(3) cis-Aconitate <=> Isocitrate. Isocitrate <=> cis-Aconitate + H2O (R01900, EC 4.2.1.3). Catalysed by aconitate hydratase: citB1, citB2.
(4) Isocitrate => Glyoxylate. Isocitrate <=> Succinate + Glyoxylate (R00479, EC 4.1.3.1). Catalysed by isocitrate/methylisocitrate lyase: aceA (Hhub_3379).
(5) Acetyl-CoA + Glyoxylate => (S)-Malate. L-Malyl-CoA <=> Acetyl-CoA + Glyoxylate (R00473, EC 4.1.3.24). Catalysed by bifunctional (S)-malyl-CoA lyase/thioesterase: aceB (Hhub_3380). Then: L-Malyl-CoA + H2O <=> (S)-Malate + CoA (R10612, EC 3.1.2.30). Catalysed by bifunctional (S)-malyl-CoA lyase/thioesterase: aceB.
(6) (S)-Malate <=> Oxaloacetate. (S)-Malate + NAD+ <=> Oxaloacetate + NADH + H+ (R00342, EC 1.1.1.37). Catalysed by malate dehydrogenase: mdh (Hhub_3725).

[Propanoyl-CoA metabolism, propanoyl-CoA => succinyl-CoA (module M00741, complete in this genome)]
(1) Propanoyl-CoA => (S)-Methylmalonyl-CoA. ATP + Propanoyl-CoA + HCO3- <=> ADP + Orthophosphate + (S)-Methylmalonyl-CoA (R01859, EC 6.4.1.3). Catalysed by acetyl-CoA/propionyl-CoA/long-chain acyl-CoA carboxylase, biotin carboxylase, biotin carboxyl carrier protein: pccA (Hhub_2879); acetyl-CoA/propionyl-CoA carboxylase carboxyl transferase subunit: pccB1 (Hhub_2881); acetyl-CoA/propionyl-CoA carboxylase, PccX subunit: Hhub_2880.
(2) (S)-Methylmalonyl-CoA => (R)-Methylmalonyl-CoA. (R)-Methylmalonyl-CoA <=> (S)-Methylmalonyl-CoA (R02765, EC 5.1.99.1). Catalysed by methylmalonyl-CoA/ethylmalonyl-CoA epimerase: mce (Hhub_1525).
(3) (R)-Methylmalonyl-CoA <=> Succinyl-CoA (R00833, EC 5.4.99.2). Catalysed by methylmalonyl-CoA mutase, N-terminal domain: mmcA2 (Hhub_1523), mmcA1 (Hhub_1656); methylmalonyl-CoA mutase, C-terminal domain: mmcB (Hhub_1500).

[Further reactions]
* Acetyl-CoA => Acetoacetyl-CoA. 2 Acetyl-CoA <=> CoA + Acetoacetyl-CoA (R00238, EC 2.3.1.9). Catalysed by acetyl-CoA C-acetyltransferase: acaB1 (Hhub_1504), acaB3 (Hhub_2111), acaB4 (Hhub_4061).
* (2S)-Ethylmalonyl-CoA <=> (2R)-Ethylmalonyl-CoA (R09979, EC 5.1.99.1). Catalysed by methylmalonyl-CoA/ethylmalonyl-CoA epimerase: mce.
* 2-Phosphoglycolate => Glycolate. 2-Phosphoglycolate + H2O <=> Glycolate + Orthophosphate (R01334, EC 3.1.3.18). Catalysed by phosphoglycolate phosphatase: Hhub_2813, Hhub_3083; phosphoglycolate phosphatase: Hhub_1934.
* Glyoxylate + L-Glutamate => 2-Oxoglutarate + Glycine. Glycine + 2-Oxoglutarate <=> Glyoxylate + L-Glutamate (R00372, EC 2.6.1.44). Catalysed by alanine-glyoxylate transaminase / serine-glyoxylate transaminase / serine-pyruvate transaminase: Hhub_2839.
* Glyoxylate => Glycine. L-Alanine + Glyoxylate <=> Pyruvate + Glycine (R00369, EC 2.6.1.44). Catalysed by alanine-glyoxylate transaminase / serine-glyoxylate transaminase / serine-pyruvate transaminase: Hhub_2839.
* Glycine => L-Serine. 5,10-Methylenetetrahydrofolate + Glycine + H2O <=> Tetrahydrofolate + L-Serine (R00945, EC 2.1.2.1). Catalysed by glycine hydroxymethyltransferase: glyA (Hhub_2666).
* L-Serine + Glyoxylate <=> Hydroxypyruvate + Glycine (R00588, EC 2.6.1.45). Catalysed by alanine-glyoxylate transaminase / serine-glyoxylate transaminase / serine-pyruvate transaminase: Hhub_2839.
* Glycine => Ammonia. Glycine + Tetrahydrofolate + NAD+ <=> 5,10-Methylenetetrahydrofolate + Ammonia + CO2 + NADH + H+ (R01221, EC 1.4.1.27). Catalysed by glycine cleavage system P protein (glycine dehydrogenase) subunit 1: gcvP1 (Hhub_2931); glycine cleavage system P protein (glycine dehydrogenase) subunit 2: gcvP2 (Hhub_2930); dihydrolipoyl dehydrogenase: lpdA (Hhub_1016); glycine cleavage system T protein (aminomethyltransferase): Hhub_1275, gcvT (Hhub_2934); glycine cleavage system H protein: gcvH (Hhub_2933).
* Formate <=> CO2. Formate + NAD+ <=> H+ + CO2 + NADH (R00519, EC 1.17.1.9). Catalysed by formate dehydrogenase major subunit: Hhub_1885; formate dehydrogenase iron-sulfur subunit: Hhub_1884.
* D-Ribulose 1,5-bisphosphate => D-Ribulose 1-phosphate. D-Ribulose 1,5-bisphosphate + H2O <=> D-Ribulose 1-phosphate + Orthophosphate (R13090, EC 3.1.3.109). Catalysed by ribulose-1,5-bisphosphate 5-phosphatase: Hhub_2472.
* D-Ribulose 1-phosphate <=> Glycerone phosphate + Glycolaldehyde (R12696, EC 4.1.2.-). Catalysed by ribulose 1-phosphate aldolase: Hhub_2471.
* L-Glutamate => L-Glutamine. ATP + L-Glutamate + Ammonia <=> ADP + Orthophosphate + L-Glutamine (R00253, EC 6.3.1.2). Catalysed by glutamine synthetase: glnA (Hhub_3384).
* L-Glutamine + 2-Oxoglutarate => L-Glutamate. 2 L-Glutamate + 2 Oxidized ferredoxin <=> L-Glutamine + 2-Oxoglutarate + 2 Reduced ferredoxin + 2 H+ (R00021, EC 1.4.7.1). Catalysed by glutamate synthase (ferredoxin): gltB (Hhub_1568).
* D-Glycerate => 2-Phospho-D-glycerate. D-Glycerate + ATP <=> 2-Phospho-D-glycerate + ADP (R08572, EC 2.7.1.165). Catalysed by glycerate 2-kinase: Hhub_2107.
* Acetate => Acetyl-CoA. ATP + Acetate + CoA <=> AMP + Diphosphate + Acetyl-CoA (R00235, EC 6.2.1.1). Catalysed by acetyl-CoA synthetase: acs1 (Hhub_1518), acs2 (Hhub_2456), acs8 (Hhub_2458), acs6 (Hhub_4035).
* N-Formylderivatives => Formate. 10-Formyltetrahydrofolate + H2O <=> Formate + Tetrahydrofolate (R00944, EC 3.5.1.10). Catalysed by formyltetrahydrofolate deformylase: purU (Hhub_3272).
* meso-Tartaric acid <=> 2-Hydroxy-3-oxosuccinate. meso-Tartaric acid + NAD+ <=> 2-Hydroxy-3-oxosuccinate + NADH + H+ (R02545, EC 1.1.1.93). Catalysed by tartrate dehydrogenase/decarboxylase / D-malate dehydrogenase: leuB2 (Hhub_4295).
* (R,R)-Tartaric acid <=> 2-Hydroxy-3-oxosuccinate. (R,R)-Tartaric acid + NAD+ <=> 2-Hydroxy-3-oxosuccinate + NADH + H+ (R06180, EC 1.1.1.93). Catalysed by tartrate dehydrogenase/decarboxylase / D-malate dehydrogenase: leuB2.

[Compounds on the reference map, across all species]
Oxygen; CO2; Ammonia; Pyruvate; Acetyl-CoA; L-Glutamate; 2-Oxoglutarate; Hydrogen peroxide; Acetate; Oxaloacetate; Glycine; Succinate; Glyoxylate; Formate; L-Glutamine; L-Serine; Succinyl-CoA; Propanoyl-CoA; Glycerone phosphate; Butanoyl-CoA; (S)-Malate; Citrate; Glycolate; Hydroxypyruvate; 3-Phospho-D-glycerate; Oxalate; D-Glycerate; Glycolaldehyde; Isocitrate; Oxalyl-CoA; Acetoacetyl-CoA; cis-Aconitate; meso-Tartaric acid; 2-Phospho-D-glycerate; (S)-Methylmalonyl-CoA; Formyl-CoA; Crotonoyl-CoA; Pentanoyl-CoA; (R,R)-Tartaric acid; Dihydroxyfumarate; 2-Phosphoglycolate; 4-Hydroxy-2-oxoglutarate; 2-Hydroxy-3-oxopropanoate; D-Ribulose 1,5-bisphosphate; (R)-Methylmalonyl-CoA; Ethylene glycol; Mesaconate; 3-Ethylmalate; 3-Oxalomalate; 3-Propylmalate; Formyl phosphate; 2-Hydroxy-3-oxoadipate; 2-Hydroxy-3-oxosuccinate; trans-2,3-Epoxysuccinate; (R)-3-Hydroxybutanoyl-CoA; L-threo-3-Methylaspartate; L-Malyl-CoA; L-erythro-3-Methylmalyl-CoA; 2-Methylfumaryl-CoA; N-Formylderivatives; (2S)-Ethylmalonyl-CoA; (2S)-Methylsuccinyl-CoA; (2R)-Ethylmalonyl-CoA; D-Ribulose 1-phosphate

[Modules complete in this genome]
* Glyoxylate cycle (M00012)
* Propanoyl-CoA metabolism, propanoyl-CoA => succinyl-CoA (M00741)
* Glycine cleavage system (M00621)
* Pentose bisphosphate pathway (nucleoside degradation), archaea, nucleoside/NMP => 3-PGA/glycerone phosphate (M00968)

[Related pathways]
* Glycolysis / Gluconeogenesis; Citrate cycle (TCA cycle); Pentose phosphate pathway; Ascorbate and aldarate metabolism; Fatty acid degradation; Purine metabolism; Alanine, aspartate and glutamate metabolism; Glycine, serine and threonine metabolism; Pyruvate metabolism; Carbon fixation by Calvin cycle; Vitamin B6 metabolism; Nitrogen metabolism
